Secondary metabolism > phenolics > flavonoid biosynthesis > polyketide/acetate pathway > hydroxyacyl-CoA dehydrogenase (HCD)
Cucumis sativus, MapMan bin assignment (MapMan store resource 536)

Identifier: 9.2.2.1.2
Parent bin: Secondary metabolism > phenolics > flavonoid biosynthesis > polyketide/acetate pathway

Genes assigned to this bin (1):
- csav3_2g009430
